sulfoquinovosyl diacylglycerol biosynthesis

Organism: Quercus suber
Source: CorkoakCyc enzyme list, placed on PMN pathways by enzyme name (computationally predicted pathway/genome database)

Reaction steps:
1. UDP-α-D-glucose + sulfite + H+ => UDP-α-D-sulfoquinovopyranose + H2O (EC 3.13.1.1; RXN-1223)
   enzyme: UDP-sulfoquinovose synthase, encoded by LOC112016380
2. UDP-α-D-sulfoquinovopyranose + a 1,2-diacyl-sn-glycerol => a 1,2-diacyl-3-(6-sulfo-α-D-quinovosyl)-sn-glycerol + UDP + H+ (EC 2.4.1; RXN-1224)
   enzyme: sulfoquinovosyldiacylglycerol synthase, encoded by LOC111990683, LOC111990806, LOC112019703, LOC112021134, LOC112009526, LOC112031016, LOC112013258

Genes (8): LOC112016380, LOC111990683, LOC111990806, LOC112019703, LOC112021134, LOC112009526, LOC112031016, LOC112013258

Identifier: PWYQT-4427
Synonyms: SQDG biosynthesis
Pathway class: Fatty Acid and Lipid Biosynthesis
Evidence in the reference record: computational

Summary (from the reference record of this pathway):
Photosynthetic membranes, such as plant chloroplast membranes, need a certain amount of anionic lipids for their proper function. These anionic lipids can be either provided as phospholipids (i.e. phosphatidylglycerol) or sulfolipids (i.e. sulfoquinovosyldiacylglycerol or SQDG). SQDG is also classified as a glycolipid. However the characteristic structure of SQDG is the unique head group constituent sulfoquinovose, which is a derivative of glucose where 6-hydroxy is replaced by sulfonate. The synthesis of SQDG is not crucial under normal growth condition. It only becomes important when phosphate is limited[PMID 9465123]. Under such conditions, the increase of SQDG levels compensates the decrease of phospholipids and ensures a constant proportion of anionic lipids in chloroplast membranes [PMID 14675442].
